N-acetylneuraminate degradation in Caloramator proteoclasticus DSM 10124

Class: Amino-sugar metabolism. Proteins placed by automatic annotation (unreviewed entries).

Sub-pathway: D-fructose 6-phosphate from N-acetylneuraminate
Step 5 of 5: glucosamine-6-phosphate deaminase (EC 3.5.99.6). Genes: nagB (SAMN02746091_00286, A0A1M4T244)
  alpha-D-glucosamine 6-phosphate + H2O = beta-D-fructose 6-phosphate + NH4(+) [RHEA:12172]
